Organism: Methanomassiliicoccales archaeon LGM-DZ1, genome GCA_030168595.1 (Thermoplasmatota); 13 of 21 orthologous groups of one pathway present.

- SUI1, Translation initiation factor 1 (eIF-1/SUI1) (COG0023): O8W32_06895 (WII08892.1, 99 aa)
- Efp, Translation elongation factor P (EF-P)/translation initiation factor 5A (eIF-5A) (COG0231): O8W32_06140 (WII08750.1, 129 aa)
- InfA, Translation initiation factor IF-1 (COG0361): O8W32_06180 (WII08758.1, 108 aa)
- FusA, Translation elongation factor EF-G, a GTPase (COG0480): O8W32_03565 (WII09911.1, 736 aa)
- InfB, Translation initiation factor IF-2, a GTPase (COG0532): O8W32_04875 (WII08508.1, 583 aa)
- SUI2, Translation initiation factor 2, alpha subunit (eIF-2alpha) (COG1093): O8W32_03805 (WII09954.1, 260 aa)
- eRF1, Peptide chain release factor 1 (eRF1) (COG1503): O8W32_07040 (WII08920.1, 413 aa)
- GCD7, Translation initiation factor 2, beta subunit (eIF-2beta)/eIF-5 N-terminal domain (COG1601): O8W32_03585 (WII09915.1, 211 aa)
- TIF6, Translation initiation factor 6 (eIF-6) (COG1976): O8W32_00955 (WII09413.1, 219 aa)
- EFB1, Translation elongation factor EF-1beta (COG2092): O8W32_05085 (WII08547.1, 91 aa)
- SelB, Selenocysteine-specific translation elongation factor SelB (COG3276): O8W32_01860 (WII09591.1, 316 aa)
- TEF1, Translation elongation factor EF-1alpha (GTPase) (COG5256): O8W32_03560 (WII09910.1, 421 aa)
- GCD11, Translation initiation factor 2, gamma subunit (eIF-2gamma, GTPase) (COG5257): O8W32_04860 (WII08505.1, 413 aa)
Not found in this genome: TufA (COG0050), Pth (COG0193), PrfA (COG0216), Tsf (COG0264), InfC (COG0290), GCD2 (COG1184), PrfB (COG1186), PrfC (COG4108)

Pathway or system: Translation factors.
